Folate biosynthesis in Paracrocinitomix mangrovi GM2-3-6-6

Genome GCF_019740355.2 (Bacteroidota); 8 of 9 orthologous groups present.

- FolE, GTP cyclohydrolase I (COG0302; EC 3.5.4.16): K6119_RS05770 (WP_221836478.1, 227 aa)
  GTP + H2O = 7,8-dihydroneopterin 3'-triphosphate + formate + H(+)
- NIF3, GTP cyclohydrolase II (COG0327; EC 3.5.4.16): K6119_RS03840 (WP_221835527.1, 364 aa)
  GTP + H2O = 7,8-dihydroneopterin 3'-triphosphate + formate + H(+)
- PhoA, Alkaline phosphatase (COG1785; EC 3.1.3.1): K6119_RS16470 (WP_221833432.1, 389 aa)
  a phosphate monoester + H2O = an alcohol + phosphate
- FolB, Dihydroneopterin aldolase (COG1539; EC 4.1.2.25): K6119_RS12490 (WP_221833683.1, 116 aa)
  7,8-dihydroneopterin = 6-hydroxymethyl-7,8-dihydropterin + glycolaldehyde
- FolK, 7,8-dihydro-6-hydroxymethylpterin-pyrophosphokinase (COG0801; EC 2.7.6.3): K6119_RS07680 (WP_221837694.1, 179 aa)
  6-hydroxymethyl-7,8-dihydropterin + ATP = (7,8-dihydropterin-6-yl)methyl diphosphate + AMP + H(+)
- FolP, Dihydropteroate synthase (COG0294; EC 2.5.1.15): K6119_RS17820 (WP_221835295.1, 278 aa)
  (7,8-dihydropterin-6-yl)methyl diphosphate + 4-aminobenzoate = 7,8-dihydropteroate + diphosphate
- FolC, Folylpolyglutamate synthase/Dihydrofolate synthase (COG0285; EC 6.3.2.12;EC 6.3.2.17): K6119_RS06745 (WP_221837146.1, 406 aa)
  7,8-dihydropteroate + L-glutamate + ATP = 7,8-dihydrofolate + ADP + phosphate + H(+); (6S)-5,6,7,8-tetrahydrofolyl-(gamma-L-Glu)(n) + L-glutamate + ATP = (6S)-5,6,7,8-tetrahydrofolyl-(gamma-L-Glu)(n+1) + ADP + phosphate + H(+)
- FolA, Dihydrofolate reductase (COG0262; EC 1.5.1.3): K6119_RS12450 (WP_221832167.1, 166 aa)
  (6S)-5,6,7,8-tetrahydrofolate + NADP(+) = 7,8-dihydrofolate + NADPH + H(+)
Not found in this genome: FolE2 (COG1469)
